Organism: Arabis nemorensis. Proteins placed by automatic annotation (unreviewed entries).

Member: 2-(3-amino-3-carboxypropyl)histidine synthase (EC 2.5.1.108). Genes: ANE_LOCUS28096 (A0A565CVS2)
  L-histidyl-[translation elongation factor 2] + S-adenosyl-L-methionine = 2-[(3S)-amino-3-carboxypropyl]-L-histidyl-[translation elongation factor 2] + S-methyl-5'-thioadenosine + H(+) [RHEA:36783]
Member: diphthine methyl ester synthase (EC 2.1.1.314). Genes: ANE_LOCUS21204 (A0A565CB34)
  2-[(3S)-amino-3-carboxypropyl]-L-histidyl-[translation elongation factor 2] + 4 S-adenosyl-L-methionine = diphthine methyl ester-[translation elongation factor 2] + 4 S-adenosyl-L-homocysteine + 3 H(+) [RHEA:42652]
Other members. Genes: ANE_LOCUS16715 (A0A565BY48)

Pathway: peptidyl-diphthamide biosynthesis (protein modification) in Arabis nemorensis.
